Organism: Metabacillus idriensis. Proteins placed by automatic annotation (unreviewed entries).

Other members. Genes: GJU41_18320 (A0A6I2MHI6)

Pathway: phosphatidylethanolamine biosynthesis (phospholipid metabolism) in Metabacillus idriensis.
